Klebsiella_quasipneumoniae_IF1SW_B2 (RamanLab/Metabolic-Modelling-of-the-ISS-Microbiome): Fatty Acid Metabolism
Organism: Klebsiella quasipneumoniae
3 reactions.
The model file names no subsystems; reactions are grouped by the subsystem or pathway that their identifiers have in BiGG, VMH, KEGG or MetaCyc, so a group may be only a fragment of its pathway.

1. Phospholipase A1 (phosphatidylethanolamine, n-C18:0) (periplasm), EC 3.1.1.32
   ocdca + H+ + 2-Acyl-sn-glycero-3-phosphoethanolamine (n-C18:0) → H2O + phosphatidylethanolamine dioctadecanoyl  (cytosol)

2. Fatty acid oxidation (n-C16:1)
   7 NADH + 6 FADH2 + 2 H+ + AMP + PPi + 8 Acetyl-CoA → hexadecenoate + 6 FAD + 8 CoA + ATP + 7 NAD + 7 H2O  (cytosol)

3. fatty-acid--CoA ligase (tetradecenoate), peroxisomal
   AMP + Tetradecenoyl-CoA + PPi → tetradecenoate + ATP + CoA  (cytosol)